Purine nucleoside salvage in Amblyomma cajennense

Class: Purine metabolism. Proteins placed by automatic annotation (unreviewed entries).

Member: purine-nucleoside phosphorylase (EC 2.4.2.1). Genes: A0A023FJU0
  guanosine + phosphate = alpha-D-ribose 1-phosphate + guanine [RHEA:13233]
  inosine + phosphate = alpha-D-ribose 1-phosphate + hypoxanthine [RHEA:27646]
  2'-deoxyinosine + phosphate = 2-deoxy-alpha-D-ribose 1-phosphate + hypoxanthine [RHEA:27750]
  2'-deoxyguanosine + phosphate = 2-deoxy-alpha-D-ribose 1-phosphate + guanine [RHEA:27738]
